# D-Amino acid metabolism - Fulvitalea axinellae
KEGG pathway fax00470
Organism: Fulvitalea axinellae (Prokaryotes > Bacteria > Bacteroidota > Fulvitalea)
Projected from a reference pathway through KEGG orthologs, so not all of it need apply to this organism.
Class: Metabolism > Metabolism of other amino acids

[Hydroxyproline degradation, trans-4-hydroxy-L-proline => 2-oxoglutarate (module M00948, partly present)]
(1) Hydroxyproline <=> cis-4-Hydroxy-D-proline (R03296, EC 5.1.1.8). Catalysed by 4-hydroxyproline epimerase: FUAX_31240.
(2) cis-4-Hydroxy-D-proline => 1-Pyrroline-4-hydroxy-2-carboxylate. Reaction R11428. No gene is listed for this step.
(3) 1-Pyrroline-4-hydroxy-2-carboxylate => 2,5-Dioxopentanoate. 1-Pyrroline-4-hydroxy-2-carboxylate + H2O <=> 2,5-Dioxopentanoate + Ammonia (R02280, EC 3.5.4.22). Catalysed by 1-pyrroline-4-hydroxy-2-carboxylate deaminase: FUAX_31210.
(4) 2,5-Dioxopentanoate => 2-Oxoglutarate. 2,5-Dioxopentanoate + NADP+ + H2O <=> 2-Oxoglutarate + NADPH + H+ (R00264, EC 1.2.1.26). Catalysed by 2,5-dioxopentanoate dehydrogenase: aldH (FUAX_31220).

[Further reactions]
- L-Alanine <=> D-Alanine (R00401, EC 5.1.1.1). Catalysed by Alr-MurF fusion protein: FUAX_07710.
- D-Alanine => D-Alanyl-D-alanine. ATP + 2 D-Alanine <=> ADP + Orthophosphate + D-Alanyl-D-alanine (R01150, EC 6.3.2.4). Catalysed by D-alanine-D-alanine ligase: ddlA (FUAX_12940).
- D-Glutamate => UDP-N-acetylmuramoyl-L-alanyl-D-glutamate. ATP + UDP-N-acetylmuramoyl-L-alanine + D-Glutamate <=> ADP + Orthophosphate + UDP-N-acetylmuramoyl-L-alanyl-D-glutamate (R02783, EC 6.3.2.9). Catalysed by UDP-N-acetylmuramoylalanine--D-glutamate ligase: murD (FUAX_22200).
- L-Glutamate <=> D-Glutamate (R00260, EC 5.1.1.3). Catalysed by glutamate racemase: murI (FUAX_23160).
- D-Phenylalanine => Phenylpyruvate. D-Phenylalanine + H2O + Quinone <=> Phenylpyruvate + Ammonia + Hydroquinone (R01374, EC 1.4.5.1). Catalysed by D-amino-acid dehydrogenase: dadA (FUAX_31250).
- L-Proline <=> D-Proline (R01255, EC 5.1.1.4). Catalysed by proline racemase: FUAX_15390.
- LL-2,6-Diaminoheptanedioate <=> meso-2,6-Diaminoheptanedioate (R02735, EC 5.1.1.7). Catalysed by diaminopimelate epimerase: dapF (FUAX_03580).
- meso-2,6-Diaminoheptanedioate => L-Lysine. meso-2,6-Diaminoheptanedioate <=> L-Lysine + CO2 (R00451, EC 4.1.1.20). Catalysed by diaminopimelate decarboxylase: FUAX_01260, FUAX_43140.
